Gut microbiome atlas model msp_1640: Fatty acid biosynthesis
Organism: unclassified Bacteroidales [Alistipes] sp. CAG:831 (metagenomic species pangenome msp_1640)
18 reactions.
The model file names no subsystems; reactions are grouped by the subsystem or pathway that their identifiers have in BiGG, VMH, KEGG or MetaCyc, so a group may be only a fragment of its pathway.

reaction | equation | compartment | EC | gene rule | PMID
Acetyl-CoA:carbon-dioxide ligase (ADP-forming) | ATP + Acetyl-CoA + H2CO3 ⇌ ADP + Phosphate + H+ + Malonyl-CoA | cytosol | 6.4.1.2 | - | -
malonyl-ACP:[acyl-carrier-protein] transferase | Malonyl-CoA + ACP ⇌ CoA + Malonyl-acyl-carrierprotein- | cytosol | 2.3.1.0, 2.3.1.39, 2.3.1.85, 2.3.1.86 | - | -
Palmitate:CoA ligase (AMP-forming) | ATP + CoA + H+ + Palmitate → PPi + AMP + Palmitoyl-CoA | cytosol | 6.2.1.3 | - | -
(3R)-3-Hydroxybutanoyl-[acyl-carrier-protein] hydro-lyase | (R)-3-Hydroxybutanoyl-[acyl-carrier protein] ⇌ H2O + But-2-enoyl-[acyl-carrier protein] | cytosol | 4.2.1.58 | - | -
Butyryl-[acyl-carrier protein]:malonyl-CoA | NADH + H+ + But-2-enoyl-[acyl-carrier protein] → NAD + Butyryl-ACP | cytosol | 1.3.1.9, 2.3.1.86 | - | -
(3R)-3-Hydroxybutanoyl-[acyl-carrier-protein] hydro-lyase | D-3-Hydroxyhexanoyl-[acp] ⇌ H2O + (2E)-Hexenoyl-[acp] | cytosol | 2.3.1.85, 2.3.1.86, 4.2.1.58 | - | -
Hexanoyl-[acyl-carrier protein]:malonyl-CoA | NADH + H+ + (2E)-Hexenoyl-[acp] → NAD + Hexanoyl-ACP | cytosol | 1.3.1.9, 2.3.1.86 | - | -
(3R)-3-Hydroxybutanoyl-[acyl-carrier-protein] hydro-lyase | D-3-Hydroxydodecanoyl-[acp] ⇌ H2O + (2E)-Dodecenoyl-[acp] | cytosol | 2.3.1.85, 2.3.1.86, 4.2.1.58, 4.2.1.60, 4.2.1.61 | - | -
Dodecanoyl-[acyl-carrier protein]:malonyl-CoA | NADH + H+ + (2E)-Dodecenoyl-[acp] → NAD + Dodecanoyl-ACP | cytosol | 1.3.1.9, 2.3.1.86 | - | -
(3R)-3-Hydroxypalmitoyl-[acyl-carrier-protein] hydro-lyase | R-3-hydroxypalmitoyl-acyl-carrierprotein- ⇌ H2O + (2E)-Hexadecenoyl-[acp] | cytosol | 2.3.1.85, 2.3.1.86, 4.2.1.61 | - | -
Hexadecanoyl-[acyl-carrier protein]:malonyl-CoA | NADH + H+ + (2E)-Hexadecenoyl-[acp] → NAD + hexadecanoyl-acp | cytosol | 1.3.1.9, 2.3.1.86 | - | -
(3R)-3-Hydroxybutanoyl-[acyl-carrier-protein] hydro-lyase | (R)-3-Hydroxydecanoyl-[acyl-carrier protein] ⇌ H2O + (2E)-Decenoyl-[acp] | cytosol | 2.3.1.85, 2.3.1.86, 4.2.1.58, 4.2.1.60, 4.2.1.61 | - | -
Decanoyl-[acyl-carrier protein]:malonyl-CoA | NADH + H+ + (2E)-Decenoyl-[acp] → NAD + Decanoyl-ACP | cytosol | 1.3.1.9, 2.3.1.86 | - | -
(3R)-3-Hydroxybutanoyl-[acyl-carrier-protein] hydro-lyase | (R)-3-Hydroxyoctanoyl-[acyl-carrier protein] ⇌ H2O + (2E)-Octenoyl-[acp] | cytosol | 2.3.1.85, 2.3.1.86, 4.2.1.58, 4.2.1.59, 4.2.1.61 | - | -
Octanoyl-[acyl-carrier protein]:malonyl-CoA | NADH + H+ + (2E)-Octenoyl-[acp] → NAD + Octanoyl-ACP | cytosol | 1.3.1.9, 2.3.1.86 | - | -
(3R)-3-Hydroxypalmitoyl-[acyl-carrier-protein] hydro-lyase | HMA ⇌ H2O + (2E)-Tetradecenoyl-[acp] | cytosol | 2.3.1.85, 2.3.1.86, 4.2.1.61 | - | -
Tetradecanoyl-[acyl-carrier protein]:malonyl-CoA | NADH + H+ + (2E)-Tetradecenoyl-[acp] → NAD + Myristoyl-ACP | cytosol | 1.3.1.9, 2.3.1.86 | - | -
rxn07579 | NADH + H+ + (2E)-Octadecenoyl-[acp] → NAD + Stearoyl-[acyl-carrier protein] | cytosol | 1.3.1.- | - | -